MapMan bin: Amino acid metabolism > biosynthesis > pyruvate family > alanine > alanine aminotransferase
Species: Zoysia japonica ssp. nagirizaki
Database: MapMan bin assignment (PLAZA 5.0)
Identifier: 4.1.3.1.1
Parent bin: Amino acid metabolism > biosynthesis > pyruvate family > alanine

Genes assigned to this bin (1):
- Zjn_sc00001.1.g03600.1.sm.mkhc
